# Cellular respiration > tricarboxylic acid cycle > aconitase (ACO)

Organism: Chenopodium quinoa
Source: MapMan bin assignment (MapMan store resource 546)

Genes assigned to this bin (8):
aur62043372-ra aur62029083-ra aur62041365-ra aur62026969-ra aur62041368-ra aur62026967-ra aur62043820-ra aur62043702-ra

Identifier: 2.3.2
Parent bin: Cellular respiration > tricarboxylic acid cycle
